A KEGG organism pathway
Organism: Brevibacillus agri (Prokaryotes > Bacteria > Bacilli > Brevibacillus)
Projected from a reference pathway through KEGG orthologs, so not all of it need apply to this organism.
Only part of this genome's gene assignments is listed here.

[Reaction sequence 1]
1) Carbamoyl phosphate + L-Ornithine => L-Citrulline. Carbamoyl phosphate + L-Ornithine <=> Orthophosphate + L-Citrulline (R01398, EC 2.1.3.3). Catalysed by ornithine carbamoyltransferase: argF (BA6348_05535).
2) L-Citrulline + L-Aspartate => N-(L-Arginino)succinate. ATP + L-Citrulline + L-Aspartate <=> AMP + Diphosphate + N-(L-Arginino)succinate (R01954, EC 6.3.4.5). Catalysed by argininosuccinate synthase: BA6348_05555.
3) N-(L-Arginino)succinate => L-Arginine + Fumarate. N-(L-Arginino)succinate <=> Fumarate + L-Arginine (R01086, EC 4.3.2.1). Catalysed by argininosuccinate lyase: argH (BA6348_05560), argH (BA6348_08840).

[Reaction sequence 2 (genes listed for only part of it)]
1) Ammonia => L-Glutamine. ATP + L-Glutamate + Ammonia <=> ADP + Orthophosphate + L-Glutamine (R00253, EC 6.3.1.2). Catalysed by glutamine synthetase: glnA (BA6348_06855), glnA (BA6348_13825).
2) L-Glutamine => Carbamoyl phosphate. 2 ATP + L-Glutamine + HCO3- + H2O <=> 2 ADP + Orthophosphate + L-Glutamate + Carbamoyl phosphate (R00575, EC 6.3.5.5). Catalysed by carbamoyl-phosphate synthase large subunit: BA6348_05530, BA6348_09785, BA6348_12240; carbamoyl-phosphate synthase small subunit: BA6348_05525, BA6348_12235.
3) Carbamoyl phosphate => L-Citrulline. Reaction R01398 (argF), as in step 1 of reaction sequence 1.
4) L-Citrulline => N-(L-Arginino)succinate. Reaction R01954 (BA6348_05555), as in step 2 of reaction sequence 1.
5) N-(L-Arginino)succinate => L-Arginine. Reaction R01086 (argH), as in step 3 of reaction sequence 1.
6) L-Arginine => CO2 + Ammonia. Reaction R13308.

[Further reactions]
* N-Acetyl-L-glutamate => N-Acetyl-L-glutamate 5-phosphate. ATP + N-Acetyl-L-glutamate <=> ADP + N-Acetyl-L-glutamate 5-phosphate (R02649, EC 2.7.2.8). Catalysed by acetylglutamate kinase: argB (BA6348_05515).
* N-Acetyl-L-citrulline => L-Citrulline. N-Acetyl-L-citrulline + H2O <=> Acetate + L-Citrulline (R09107, EC 3.5.1.16). Catalysed by acetylornithine deacetylase: BA6348_18615.
* N-Acetylornithine => L-Ornithine. N-Acetylornithine + H2O <=> Acetate + L-Ornithine (R00669, EC 3.5.1.16). Catalysed by acetylornithine deacetylase: BA6348_18615.
* L-Arginine => L-Ornithine + Urea. L-Arginine + H2O <=> L-Ornithine + Urea (R00551, EC 3.5.3.1). Catalysed by arginase: BA6348_00590, rocF (BA6348_01235).
* L-Glutamate <=> Ammonia. L-Glutamate + NAD+ + H2O <=> 2-Oxoglutarate + Ammonia + NADH + H+ (R00243, EC 1.4.1.2). Catalysed by glutamate dehydrogenase: BA6348_16935, BA6348_24460.
* L-Arginine <=> L-Citrulline. 2 L-Arginine + 3 Reduced flavodoxin + 4 Oxygen <=> 2 L-Citrulline + 2 Nitric oxide + 3 Oxidized flavodoxin + 4 H2O (R11711, EC 1.14.14.47). Catalysed by nitric-oxide synthase, bacterial: BA6348_03800.
* L-Glutamine => Ammonia. L-Glutamine + H2O <=> L-Glutamate + Ammonia (R00256, EC 3.5.1.2, 6.3.5.5). Catalysed by glutaminase: glsA (BA6348_15485), glsA (BA6348_17845); carbamoyl-phosphate synthase large subunit: BA6348_05530, BA6348_09785, BA6348_12240; carbamoyl-phosphate synthase small subunit: BA6348_05525, BA6348_12235; phosphoribosylformylglycinamidine synthase subunit PurQ / glutaminase: BA6348_25625.

This pathway is Arginine biosynthesis - Brevibacillus agri.
KEGG pathway bagr00220
Class: Metabolism > Amino acid metabolism

[Modules complete in this genome]
* Ornithine biosynthesis, glutamate => ornithine (M00028)
* Arginine biosynthesis, ornithine => arginine (M00844)
